D-ribose degradation in Aminipila butyrica

Class: Carbohydrate metabolism. Proteins placed by automatic annotation (unreviewed entries).

Sub-pathway: D-ribose 5-phosphate from beta-D-ribopyranose
Step 1 of 2: D-ribose pyranase (EC 5.4.99.62). Genes: rbsD (Ami103574_13005, A0A858BXK0)
  beta-D-ribopyranose = beta-D-ribofuranose [RHEA:25432]
Step 2 of 2: ribokinase (EC 2.7.1.15). Genes: rbsK (Ami103574_01095, A0A858BR40)
  D-ribose + ATP = D-ribose 5-phosphate + ADP + H(+) [RHEA:13697]
